2529381.3 (emmamglass/ProbioticsAndWomensHealth): Nitrogen metabolism
Organism: Enterobacter wuhouensis
5 reactions and 14 genes.
The model file names no subsystems; reactions are grouped by the subsystem or pathway that their identifiers have in BiGG, VMH, KEGG or MetaCyc, so a group may be only a fragment of its pathway.
Gene identifiers with a prefix, such as exf:BFV63_16985, appear to be sequence matches in KEGG and can belong to other species.

1. ATP:carbamate phosphotransferase, EC 2.7.2.2
   Carbamate + ATP <-> ADP + Carbamoylphosphate  (cytosol)
   Genes: haxi:HAALTHF_04080n or exf:BFV63_16985 or ern:BFV67_03265 or sbg:SBG_2671 or carc:NY10_818 or enx:NI40_003295 or eau:DI57_16060

2. reduced ferredoxin:dinitrogen oxidoreductase (ATP-hydrolysing), EC 1.18.6.1
   N2 + 16 H2O + 16 ATP + 8 Reducedferredoxin <-> 16 ADP + 16 Phosphate + 2 NH3 + 6 H+ + 8 Oxidizedferredoxin + H2  (cytosol)
   Genes: dku:Desku_2205

3. ethylnitronate:oxygen 2-oxidoreductase (nitrite-forming), EC 1.13.12.16
   Ethylnitronate + O2 + H+ + FMNH2 <-> H2O + FMN + Acetaldehyde + Nitrite  (cytosol)
   Genes: amij:EQM06_11510

4. ammonium-hydroxide:NADP+ oxidoreductase, EC 1.7.1.4
   3 NADH + 4 H+ + Nitrite -> NH4OH + H2O + 3 NAD  (cytosol)
   Genes: eau:DI57_20225 or ebg:FAI37_08515 or lni:CWR52_22200

5. Hydroxylamine Reductase (Nadh), EC 1.7.1.10, 1.7.99.1
   Hydroxylamine + NADH + 2 H+ -> H2O + NAD + NH3  (cytosol)
   Genes: metc:MTCT_1320 or ekb:BFV64_07160